Organism: Gossypium hirsutum
Source: MapMan bin assignment (PLAZA 5.0)

Co-repressor (19):
Gohir.A09G086100, Gohir.A10G167500, Gohir.A06G099400, Gohir.D06G053200, Gohir.D08G224300, Gohir.A06G054300, Gohir.D09G062500, Gohir.D06G101600, Gohir.D06G190900, Gohir.A05G121900, Gohir.D08G243400, Gohir.D09G086200, Gohir.D05G058601, Gohir.A06G183900, Gohir.A09G063600, Gohir.A08G223200, Gohir.D05G122800, Gohir.A08G207700, Gohir.D10G173600

Co-repressor (2):
Gohir.A10G153600, Gohir.D10G112600

Co-repressor (16):
Gohir.A05G025400, Gohir.A06G065600, Gohir.A07G198750, Gohir.A09G009200, Gohir.A11G140000, Gohir.A12G160800, Gohir.A12G183000, Gohir.A13G082900, Gohir.D05G026900, Gohir.D06G064200, Gohir.D07G205200, Gohir.D09G008300, Gohir.D11G146000, Gohir.D12G164100, Gohir.D12G186100, Gohir.D13G082800

Repressor (17):
Gohir.A06G064800, Gohir.D07G007600, Gohir.A01G069900, Gohir.D10G030600, Gohir.D05G159900, Gohir.D01G045100, Gohir.A08G021700, Gohir.D06G063400, Gohir.A05G025200, Gohir.A10G030000, Gohir.A13G148200, Gohir.A01G059000, Gohir.D08G032500, Gohir.D01G057100, Gohir.A07G004600, Gohir.A05G157001, Gohir.D05G026700

Repressor (4):
Gohir.A09G049800, Gohir.D09G051100, Gohir.D06G169000, Gohir.A06G163400

LEUNIG-SEUSS repressor complex (34):
Gohir.A02G067800, Gohir.A02G126000, Gohir.A03G093900, Gohir.A05G160900, Gohir.A06G047100, Gohir.A06G059500, Gohir.A06G211000, Gohir.A06G211201, Gohir.A07G201400, Gohir.A08G082600, Gohir.A09G040200, Gohir.A11G009600, Gohir.A11G057000, Gohir.A11G137400, Gohir.A12G260400, Gohir.A13G206200, Gohir.D02G073800, Gohir.D02G123100, Gohir.D03G061702, Gohir.D05G163600, Gohir.D06G047400, Gohir.D06G057700, Gohir.D06G210133, Gohir.D06G210166, Gohir.D07G207700,
Gohir.D08G113000, Gohir.D09G041000, Gohir.D10G142600, Gohir.D11G008900, Gohir.D11G061100, Gohir.D11G143800, Gohir.D12G261200, Gohir.D13G206450, Gohir.D13G210800

PPD-KIX repressor complex (16):
Gohir.D13G206000, Gohir.D05G057300, Gohir.A13G200401, Gohir.A07G028300, Gohir.A12G002900, Gohir.A05G053700, Gohir.A06G098300, Gohir.A08G064300, Gohir.A06G054500, Gohir.D12G002600, Gohir.D08G072800, Gohir.D10G151600, Gohir.D06G053400, Gohir.D06G100366, Gohir.D07G032450, Gohir.A10G113842

MapMan bin: RNA biosynthesis > transcriptional regulation > transcriptional repression
Identifier: 15.5.51
Parent bin: RNA biosynthesis > transcriptional regulation
Child terms with annotated genes: RNA biosynthesis > transcriptional regulation > transcriptional repression > transcriptional co-repressor (TPL/TPR) (19); RNA biosynthesis > transcriptional regulation > transcriptional repression > transcriptional co-repressor (ECAP) (2); RNA biosynthesis > transcriptional regulation > transcriptional repression > transcriptional co-repressor (AFP/NINJA) (16); RNA biosynthesis > transcriptional regulation > transcriptional repression > transcriptional repressor (TIE/SPL) (17); RNA biosynthesis > transcriptional regulation > transcriptional repression > transcriptional repressor (NF-X1) (4); RNA biosynthesis > transcriptional regulation > transcriptional repression > LEUNIG-SEUSS repressor complex (34); RNA biosynthesis > transcriptional regulation > transcriptional repression > PPD-KIX repressor complex (16)
